A KEGG organism pathway
Organism: Methanothrix soehngenii (Prokaryotes > Archaea > Methanobacteriota > Methanothrix)
Projected from a reference pathway through KEGG orthologs, so not all of it need apply to this organism.

Reaction sequence 1:
1. L-Aspartate => 4-Phospho-L-aspartate. ATP + L-Aspartate <=> ADP + 4-Phospho-L-aspartate (R00480, EC 2.7.2.4). Catalysed by aspartate kinase: MCON_1651.
2. 4-Phospho-L-aspartate => L-Aspartate 4-semialdehyde. L-Aspartate 4-semialdehyde + Orthophosphate + NADP+ <=> 4-Phospho-L-aspartate + NADPH + H+ (R02291, EC 1.2.1.11). Catalysed by aspartate-semialdehyde dehydrogenase: asd (MCON_1211).
3. L-Aspartate 4-semialdehyde => L-2,4-Diaminobutanoate. L-Glutamate + L-Aspartate 4-semialdehyde <=> 2-Oxoglutarate + L-2,4-Diaminobutanoate (R06977, EC 2.6.1.76). Catalysed by diaminobutyrate-2-oxoglutarate transaminase: ectB (MCON_1199).
4. L-2,4-Diaminobutanoate => N(gamma)-Acetyldiaminobutyrate. L-2,4-Diaminobutanoate + Acetyl-CoA <=> N(gamma)-Acetyldiaminobutyrate + CoA (R06978, EC 2.3.1.178). Catalysed by L-2,4-diaminobutyric acid acetyltransferase: ectA (MCON_1200).
5. N(gamma)-Acetyldiaminobutyrate => Ectoine. N(gamma)-Acetyldiaminobutyrate <=> H2O + Ectoine (R06979, EC 4.2.1.108). Catalysed by L-ectoine synthase: ectC (MCON_1198).

Reaction sequence 2 (genes listed for only part of it):
1. L-Aspartate => 4-Phospho-L-aspartate. Reaction R00480 (MCON_1651), as in step 1 of reaction sequence 1.
2. 4-Phospho-L-aspartate => L-Aspartate 4-semialdehyde. Reaction R02291 (asd), as in step 2 of reaction sequence 1.
3. L-Aspartate 4-semialdehyde <=> L-Homoserine. L-Homoserine + NAD+ <=> L-Aspartate 4-semialdehyde + NADH + H+ (R01773, EC 1.1.1.3). Catalysed by homoserine dehydrogenase: hdh (MCON_0799). Alternatively: L-Homoserine + NADP+ <=> L-Aspartate 4-semialdehyde + NADPH + H+ (R01775, EC 1.1.1.3). Catalysed by homoserine dehydrogenase: hdh.
4. L-Homoserine => O-Phospho-L-homoserine. Reaction R01771. No gene is listed for this step.
5. O-Phospho-L-homoserine => L-Threonine. O-Phospho-L-homoserine + H2O <=> L-Threonine + Orthophosphate (R01466, EC 4.2.3.1). Catalysed by threonine synthase: thrC (MCON_0169).

Reaction sequence 3 (genes listed for only part of it):
1. 3-Phospho-D-glycerate <=> 3-Phosphonooxypyruvate. 3-Phospho-D-glycerate + NAD+ <=> 3-Phosphonooxypyruvate + NADH + H+ (R01513, EC 1.1.1.95). Catalysed by D-3-phosphoglycerate dehydrogenase / 2-oxoglutarate reductase: serA (MCON_3371).
2. 3-Phosphonooxypyruvate <=> O-Phospho-L-serine. Reaction R04173. No gene is listed for this step.
3. O-Phospho-L-serine => L-Serine. O-Phospho-L-serine + H2O <=> L-Serine + Orthophosphate (R00582, EC 3.1.3.3). Catalysed by phosphoserine phosphatase: serB (MCON_0015).

Further reactions:
  Glycine <=> L-Serine. 5,10-Methylenetetrahydrofolate + Glycine + H2O <=> Tetrahydrofolate + L-Serine (R00945, EC 2.1.2.1). Catalysed by glycine hydroxymethyltransferase: glyA (MCON_0223).
  L-Serine => Pyruvate. L-Serine <=> Pyruvate + Ammonia (R00220, EC 4.3.1.19). Catalysed by threonine dehydratase: ilvA (MCON_0330).
  L-Threonine => 2-Oxobutanoate. L-Threonine <=> 2-Oxobutanoate + Ammonia (R00996, EC 4.3.1.19). Catalysed by threonine dehydratase: ilvA.
  L-Serine => L-Tryptophan. L-Serine + Indoleglycerol phosphate <=> L-Tryptophan + D-Glyceraldehyde 3-phosphate + H2O (R02722, EC 4.2.1.20). Catalysed by tryptophan synthase alpha chain: trpA (MCON_1800); tryptophan synthase beta chain: trpB (MCON_1801); tryptophan synthase beta chain: MCON_2511.
  2-Phospho-D-glycerate <=> 3-Phospho-D-glycerate (R01518, EC 5.4.2.11, 5.4.2.12). Catalysed by 2,3-bisphosphoglycerate-dependent phosphoglycerate mutase: gpmA (MCON_1404); 2,3-bisphosphoglycerate-independent phosphoglycerate mutase: gpmI (MCON_2722); 2,3-bisphosphoglycerate-independent phosphoglycerate mutase: MCON_1451.

This pathway is Glycine, serine and threonine metabolism - Methanothrix soehngenii.
KEGG pathway mcj00260
Class: Metabolism > Amino acid metabolism

Serine is derived from 3-phospho-D-glycerate, an intermediate of glycolysis, and glycine is derived from serine. Threonine is an essential amino acid, which animals cannot synthesize. In bacteria and plants, threonine is derived from aspartate.

Modules complete in this genome:
  Ectoine biosynthesis, aspartate => ectoine (M00033)
